Organism: Pseudohalioglobus lutimaris. Proteins placed by automatic annotation (unreviewed entries).

Sub-pathway: isocitrate from oxaloacetate
Step 1 of 2: citrate synthase (unknown stereospecificity) (EC 2.3.3.16); citrate (Si)-synthase (EC 2.3.3.1). Genes: gltA (C0039_17305, A0A2N5WYL9), C0039_09385 (A0A2N5X445)
  oxaloacetate + acetyl-CoA + H2O = citrate + CoA + H(+) [RHEA:16845]
Step 2 of 2: aconitate hydratase (EC 4.2.1.3). Genes: acnA (C0039_07280, A0A2N5X4A8)
  citrate = D-threo-isocitrate [RHEA:10336]
Step 2 of 2: aconitate hydratase (EC 4.2.1.3); 2-methylisocitrate dehydratase (EC 4.2.1.99). Genes: acnB (C0039_07865, A0A2N5X4M5)
  citrate = D-threo-isocitrate [RHEA:10336]
  (2S,3R)-3-hydroxybutane-1,2,3-tricarboxylate = 2-methyl-cis-aconitate + H2O [RHEA:17941]

Sub-pathway: succinate from succinyl-CoA (ligase route)
Step 1 of 1: succinate--CoA ligase (ADP-forming) (EC 6.2.1.5); succinate--CoA ligase (GDP-forming) (EC 6.2.1.4). Genes: sucD (C0039_17260, A0A2N5WYM0), sucC (C0039_17265, A0A2N5WYQ1)
  succinate + ATP + CoA = succinyl-CoA + ADP + phosphate [RHEA:17661]
  GTP + succinate + CoA = succinyl-CoA + GDP + phosphate [RHEA:22120]

Sub-pathway: fumarate from succinate (eukaryal route)
Step 1 of 1: succinate dehydrogenase (EC 1.3.5.1). Genes: C0039_17290 (A0A2N5WYM8)
  a quinone + succinate = fumarate + a quinol [RHEA:40523]

Not placed at a step:
Other members. Genes: sdhD (C0039_17295, A0A2N5WYN1)

Pathway: tricarboxylic acid cycle (carbohydrate metabolism) in Pseudohalioglobus lutimaris.
